Riboflavin biosynthesis in Sphingomonas rubra

Class: Cofactor biosynthesis. Proteins placed by automatic annotation (unreviewed entries).

Sub-pathway: 2-hydroxy-3-oxobutyl phosphate from D-ribulose 5-phosphate
Step 1 of 1: 3,4-dihydroxy-2-butanone-4-phosphate synthase (EC 4.1.99.12). Genes: ribB (SAMN04488241_103147, A0A1I5RBL2)
  D-ribulose 5-phosphate = (2S)-2-hydroxy-3-oxobutyl phosphate + formate + H(+) [RHEA:18457]

Sub-pathway: 5-amino-6-(D-ribitylamino)uracil from GTP
Step 1 of 4: GTP cyclohydrolase II (EC 3.5.4.25). Genes: ribA (SAMN04488241_10855, A0A1I5TI73)
  GTP + 4 H2O = 2,5-diamino-6-hydroxy-4-(5-phosphoribosylamino)-pyrimidine + formate + 2 phosphate + 3 H(+) [RHEA:23704]
Step 2 of 4: diaminohydroxyphosphoribosylaminopyrimidine deaminase (EC 3.5.4.26); 5-amino-6-(5-phosphoribosylamino)uracil reductase (EC 1.1.1.193). Genes: SAMN04488241_103145 (A0A1I5RBN7)
  2,5-diamino-6-hydroxy-4-(5-phosphoribosylamino)-pyrimidine + H2O + H(+) = 5-amino-6-(5-phospho-D-ribosylamino)uracil + NH4(+) [RHEA:21868]
  5-amino-6-(5-phospho-D-ribitylamino)uracil + NADP(+) = 5-amino-6-(5-phospho-D-ribosylamino)uracil + NADPH + H(+) [RHEA:17845]

Sub-pathway: riboflavin from 2-hydroxy-3-oxobutyl phosphate and 5-amino-6-(D-ribitylamino)uracil
Step 1 of 2: 6,7-dimethyl-8-ribityllumazine synthase (EC 2.5.1.78). Genes: ribH (SAMN04488241_103148, A0A1I5RBV0)
  (2S)-2-hydroxy-3-oxobutyl phosphate + 5-amino-6-(D-ribitylamino)uracil = 6,7-dimethyl-8-(1-D-ribityl)lumazine + phosphate + 2 H2O + H(+) [RHEA:26152]
